Lipid IV(A) biosynthesis in Methyloligella halotolerans

Class: Glycolipid biosynthesis. Proteins placed by automatic annotation (unreviewed entries).

Sub-pathway: lipid IV(A) from (3R)-3-hydroxytetradecanoyl-[acyl-carrier-protein] and UDP-N-acetyl-alpha-D-glucosamine
Step 1 of 6: acyl-[acyl-carrier-protein]--UDP-N-acetylglucosamine O-acyltransferase (EC 2.3.1.129). Genes: lpxA (A7A08_00308, A0A1E2S2C4)
  a (3R)-hydroxyacyl-[ACP] + UDP-N-acetyl-alpha-D-glucosamine = a UDP-3-O-[(3R)-3-hydroxyacyl]-N-acetyl-alpha-D-glucosamine + holo-[ACP] [RHEA:67812]
Step 6 of 6: tetraacyldisaccharide 4'-kinase (EC 2.7.1.130). Genes: lpxK (A7A08_01966, A0A1E2RYU3)
  a lipid A disaccharide + ATP = a lipid IVA + ADP + H(+) [RHEA:67840]
